folate transformations III (E. coli) in Chlorella ohadii
Subsystem of Chlorella Ohadii GEM (fayazsoleymani/c_ohadii_GEM), a genome-scale metabolic model of Chlorella ohadii. It holds 13 reactions and 15 genes.
The model file names no subsystems; reactions are grouped by the subsystem or pathway that their identifiers have in BiGG, VMH, KEGG or MetaCyc, so a group may be only a fragment of its pathway.

1. 5,10-methylenetetrahydrofolate reductase;methylene tetrahydrofolate reductase, EC 1.5.1.20
   METHYLENE-THF-GLU-N + NADH + H+ => 5-METHYL-THF-GLU-N + NAD+  (cytoplasm)
   Genes: KAI7836906.1

2. methionine synthase;cob(I)alamin-dependent methionine synthase, EC 2.1.1.13
   5-METHYL-THF-GLU-N [cytoplasm] + L-homocysteine [cytoplasm] => pmet_HOMOCYSMETB12-RXN [0]
   Genes: KAI7837900.1 or KAI7838967.1

3. dihydrofolate reductase, EC 1.5.1.3
   DIHYDROFOLATE-GLU-N + NADPH + H+ => NADP+ + THF-GLU-N  (cytoplasm)
   Genes: KAI7835631.1 or KAI7835628.1

4. C36-phenolphthiodiolenone A reductase
   C36-phenolphthiodiolenone A + H+ + NADPH => C36-phenolphthiodiolone A + NADP+  (mitochondrion)
   Genes: KAI7842589.1

5. tRXN_2-KETO-ISOVALERATE_ch_mi
   3-methyl-2-oxobutanoate [chloroplast] => 3-methyl-2-oxobutanoate [mitochondrion]

6. tRXN_HIS_mi_cy
   L-histidine [mitochondrion] => L-histidine [cytoplasm]

7. tRXN_UMP_mi_cy
   UMP [mitochondrion] => UMP [cytoplasm]

8. tRXN_C00205_ex_en
   hn [extracellular] => hn [endoplasmicReticulum]

9. serine--pyruvate aminotransferase;serine-pyruvate aminotransferase, EC 2.6.1.51
   L-alanine + hydroxypyruvate => L-serine + pyruvate  (cytoplasm)
   Genes: KAI7845829.1

10. aspartate-semialdehyde dehydrogenase;aspartate semialdehyde dehydrogenase;aspartate-beta-semialdehyde dehydrogenase, EC 1.2.1.11
   H+ + NADPH + L-aspartyl-4-phosphate => phosphate + NADP+ + L-aspartate 4-semialdehyde  (mitochondrion)
   Genes: KAI7841084.1

11. NAD(P)H: plastoquinone dehydrogenase, EC 1.6.5.2
   NAD-P-OR-NOP + Plastoquinols => H+ + NADH-P-OR-NOP + PLASTOQUINONE  (chloroplast)
   Genes: KAI7846469.1 or KAI7841455.1 or KAI7836386.1 or KAI7836387.1 or KAI7837412.1 or KAI7837687.1 or KAI7837688.1

12. tRXN_ANTHRANILATE_ch_cy
   Anthranilate [chloroplast] => anthranilate [cytoplasm] Closed in the default model.

13. tRXN_4-AMINO-BUTYRALDEHYDE_en_mi
   4-Aminobutanal [endoplasmicReticulum] => 4-Aminobutanal [mitochondrion] Closed in the default model.

Genes: KAI7836906.1, KAI7835631.1, KAI7835628.1, KAI7837900.1, KAI7838967.1, KAI7842589.1, KAI7845829.1, KAI7841084.1, KAI7846469.1, KAI7841455.1, KAI7836386.1, KAI7836387.1, KAI7837412.1, KAI7837687.1, KAI7837688.1